Exchange and demand reactions in Rickettsia asembonensis NMRCii
Subsystem of EMBL GEMs Rickettsia asembonensis NMRCii, a genome-scale metabolic model of Rickettsia asembonensis NMRCii. It holds 108 reactions.

Boundary reactions, extracellular space, both ways: H2O; H+; L-Leucine; 3-Oxoadipate; 4-Aminobenzoate; 4-Hydroxybenzoate; Chloride; L-Arabinose; Acetaldehyde; Acetate; N-Acetylneuraminate; Phosphate; Riboflavin; Adenosine; Ammonium; Adenine; 2-Oxoglutarate; L-Malate; D-Alanyl-D-alanine; L-Asparagine; D-Alanine; L-Serine; L-Threonine; L-Arginine; AMP; N-Acetyl-D-glucosamine(anhydrous)N-Acetylmuramic acid; D Arabinose; Fe3+; L-Lysine; L-Aspartate; L-Phenylalanine; Potassium; L-Proline; Benzoate; Calcium; Chorismate; Citrate; Magnesium; Mn2+; Co2+; Zinc; Succinate; Formate; CO2; Coenzyme A; Cu2+; O2; L-Glutamate; Dodecanoate (n-C12:0); Dimethyl sulfide; Dimethyl sulfoxide; Tetradecanoate (n-C14:0); Fe2+; Enterochelin; Fe-enterobactin; Folate; Fumarate; Sn-Glycero-3-phosphoethanolamine; D-Galactose; Reduced glutathione; D-Glucuronate; Glycerol 3-phosphate; Glycine betaine; Glycerol; GMP; Hydrogen sulfide; L-Histidine; Hypoxanthine; Hexanoate (n-C6:0); Isocitrate; L-Isoleucine; KDO(2)-lipid IV(A); D-Mannose 1-phosphate; D-Mannose 6-phosphate; Two linked disacharide pentapeptide murein units (uncrosslinked, middle of chain); Two disacharide linked murein units, pentapeptide crosslinked tetrapeptide (A2pm->D-ala) (middle of chain); Three disacharide linked murein units (pentapeptide crosslinked tetrapeptide (A2pm->D-ala) tetrapeptide corsslinked tetrapeptide (A2pm->D-ala)) (middle of chain); Two disacharide linked murein units, tetrapeptide corsslinked tetrapeptide (A2pm->D-ala) (middle of chain); Three disacharide linked murein units (tetrapeptide crosslinked tetrapeptide (A2pm->D-ala) & tetrapeptide corsslinked tetrapeptide (A2pm->D-ala)) (middle of chain); Two linked disacharide pentapeptide and tetrapeptide murein units (uncrosslinked, middle of chain); Two linked disacharide tetrapeptide murein units (uncrosslinked, middle of chain); Two linked disacharide tetrapeptide and tripeptide murein units (uncrosslinked, middle of chain); Two linked disacharide pentapeptide and tripeptide murein units (uncrosslinked, middle of chain); L-Methionine; Undecaprenyl-diphospho-N-acetylmuramoyl-(N-acetylglucosamine)-L-ala-D-glu-meso-2,6-diaminopimeloyl-D-ala-D-ala; Nitrous oxide; NMN; Nitrite; UMP; Nitrate; (R)-Pantothenate; L-Prolinylglycine; Pyridoxal; Sulfate; L-Tryptophan; L-Tyrosine; L-Valine; Spermidine; D-Ribose; Salmochelin-S4-Fe-III; Salmochelin-S4; Sulfur; Thiamin; Tetradecenoate (n-C14:1).
Boundary reactions, cytosol, leaves the system: 2-Octaprenyl-6-hydroxyphenol; 5'-deoxyribose; Heme O; Lipoate (protein bound).